GMP biosynthesis in Culex quinquefasciatus

Class: Purine metabolism. Proteins placed by automatic annotation (unreviewed entries).

Other members. Genes: CPIJ000505 (A0A1S4J0N8)
